Glycosaminoglycan degradation in Caulobacter sp. (strain K31)
Subsystem of Path2Models BMID000000140986, a genome-scale metabolic model of Caulobacter sp. (strain K31). It holds 2 reactions and 1 gene.
The model assigns no subsystems; reactions are grouped by the KEGG pathway of their KEGG reaction, so a group may be only a fragment of its pathway. Arrows are two-way because the pipeline did not curate directions.

- H2O + MNXM9280 <-> N-acetyl-D-galactosamine + MNXM9325 in the intracellular. R07809_c (EC 3.2.1.52), encoded by Caul_0293.
- H2O + MNXM7904 <-> N-acetyl-D-galactosamine + MNXM9325 in the intracellular. R07810_c (EC 3.2.1.52), encoded by Caul_0293.